One subsystem of EMBL GEMs Leptospira wolffii serovar Khorat str Khorat H2, a genome-scale metabolic model of Leptospira wolffii serovar Khorat str Khorat H2: 54 reactions and 24 genes.
The model file names no subsystems; reactions are grouped by the subsystem or pathway that their identifiers have in BiGG, VMH, KEGG or MetaCyc, so a group may be only a fragment of its pathway.

reaction | equation | compartment | EC | gene rule | PMID
3-deoxy -D-manno-octulosonic -acid 8-phosphate synthase | D-Arabinose 5-phosphate + H2O + Phosphoenolpyruvate -> 3-Deoxy-D-manno-octulosonate 8-phosphate + Phosphate | cytosol | 2.5.1.55 | WP_016544498.1 | -
3-deoxy-manno-octulosonate-8-phosphatase | H2O + 3-Deoxy-D-manno-octulosonate 8-phosphate -> 3-Deoxy-D-manno-2-octulosonate + Phosphate | cytosol | 3.1.3.45 | - | -
3-deoxy-manno-octulosonate cytidylyltransferase | CTP + 3-Deoxy-D-manno-2-octulosonate -> CMP-3-deoxy-D-manno-octulosonate + Diphosphate | cytosol | 2.7.7.38 | WP_016545929.1 | -
3-deoxy-D-manno-octulosonic acid transferase | CMP-3-deoxy-D-manno-octulosonate + 2,3,2'3'-Tetrakis(beta-hydroxymyristoyl)-D-glucosaminyl-1,6-beta-D-glucosamine 1,4'-bisphosphate -> CMP + H+ + KDO-lipid IV(A) | cytosol | 2.4.99.12 | WP_016543580.1 | -
3-deoxy-D-manno-octulosonic acid transferase | CMP-3-deoxy-D-manno-octulosonate + KDO-lipid IV(A) -> CMP + H+ + KDO(2)-lipid IV(A) | cytosol | 2.4.99.13 | WP_016543580.1 | -
Endotoxin Synthesis (lauroyl transferase) | Dodecanoyl-ACP (n-C12:0ACP) + KDO(2)-lipid IV(A) -> Acyl carrier protein + KDO(2)-lipid IV(A) with laurate | cytosol | 2.3.1.241 | WP_016547094.1 | -
UDP-N-acetylglucosamine acyltransferase | (R)-3-Hydroxytetradecanoyl-[acyl-carrier protein] + UDP-N-acetyl-D-glucosamine <-> Acyl carrier protein + UDP-3-O-(3-hydroxytetradecanoyl)-N-acetylglucosamine | cytosol | 2.3.1.129 | WP_016546392.1 or (WP_008594933.1 and WP_016546392.1) | -
UDP-2-N-acetylglucose-2,3-diamine acyltransferase | (R)-3-Hydroxytetradecanoyl-[acyl-carrier protein] + UDP-2-N-acetylglucose-2,3-diamine <-> Acyl carrier protein + H+ + UDP-3-N-(3-hydroxytetradecanoyl)-2-N-acetylglucosediamine | cytosol | - | WP_016546392.1 | -
UDP-3-N-2-N-acetylglucosediamine deacetylase | H2O + UDP-3-N-(3-hydroxytetradecanoyl)-2-N-acetylglucosediamine -> Acetate + UDP-3-N-(3-hydroxytetradecanoyl)-glucose-2,3-diamine | cytosol | - | - | -
UDP-3-N-(3-hydroxymyristoyl)glucosediamine 2-N-acyltransferase | (R)-3-Hydroxytetradecanoyl-[acyl-carrier protein] + UDP-3-N-(3-hydroxytetradecanoyl)-glucose-2,3-diamine -> Acyl carrier protein + H+ + UDP-2,3-bis(3-hydroxytetradecanoyl)glucosediamine | cytosol | - | WP_016546605.1 | -
Lipid A disaccaride synthase (glucosediaminyl) | 2,3-Bis(3-hydroxytetradecanoyl)-beta-D-glucosediamine 1-phosphate + UDP-2,3-bis(3-hydroxytetradecanoyl)glucosediamine -> H+ + UDP + Lipid A Disaccharide (glucosediaminyl) | cytosol | - | WP_084680464.1 | -
Tetraacyldisaccharide 4'kinase (glucosediaminyl) | ATP + Lipid A Disaccharide (glucosediaminyl) -> ADP + H+ + 2,3,2'3'-Tetrakis(beta-hydroxymyristoyl)-D-glucosaminyl-1,6-beta-D-glucosediaminyl 1,4'-bisphosphate | cytosol | - | WP_016545883.1 | -
3-deoxy-D-manno-octulosonic acid transferase (glucosediaminyl) | CMP-3-deoxy-D-manno-octulosonate + 2,3,2'3'-Tetrakis(beta-hydroxymyristoyl)-D-glucosaminyl-1,6-beta-D-glucosediaminyl 1,4'-bisphosphate -> CMP + H+ + KDO-lipid IV(A) (glucosediaminyl) | cytosol | - | - | -
3-deoxy-D-manno-octulosonic acid transferase (glucosediaminyl) | CMP-3-deoxy-D-manno-octulosonate + KDO-lipid IV(A) (glucosediaminyl) -> CMP + H+ + KDO(2)-lipid IV(A) (glucosediaminyl) | cytosol | - | - | -
Endotoxin Synthesis (lauroyl transferase) (glucosediaminyl) | Dodecanoyl-ACP (n-C12:0ACP) + KDO(2)-lipid IV(A) (glucosediaminyl) -> Acyl carrier protein + KDO(2)-lipid IV(A) with laurate (glucosediaminyl) | cytosol | - | - | -
Endotoxin Synthesis (myristoyl transferase) (glucosediaminyl) | Myristoyl-ACP (n-C14:0ACP) + KDO(2)-lipid IV(A) with laurate (glucosediaminyl) -> Acyl carrier protein + KDO(2)-lipid (A) (glucosediaminyl) | cytosol | - | - | -
Heptosyltransferase I (LPS core synthesis) (glucosediaminyl) | ADP-L-glycero-D-manno-heptose + KDO(2)-lipid (A) (glucosediaminyl) -> ADP + H+ + Heptosyl-kdo2-lipidA (glucosediaminyl) | cytosol | - | - | -
Heptosyltransferase II (LPS core synthesis) (glucosediaminyl) | ADP-L-glycero-D-manno-heptose + Heptosyl-kdo2-lipidA (glucosediaminyl) -> ADP + H+ + Heptosyl-heptosyl-kdo2-lipidA (glucosediaminyl) | cytosol | - | WP_016544951.1 | -
Glucosyltransferase (LPS core synthesis) (glucosediamine) (glucosyl-(1->4Hep1)-heptosyl-(1->3)-heptosyl-(1->5)-kdo2-lipidA) | UDPglucose + Heptosyl-heptosyl-kdo2-lipidA (glucosediaminyl) -> H+ + UDP + Glucosyl-heptosyl-heptosyl-kdo2-lipidA (glucosediamine) | cytosol | - | WP_016547145.1 | -
Heptosyltransferase (LPS core synthesis) (glucosediamine) (heptosyl-(1->3Hep2)-glucosyl-(1->4Hep1)-heptosyl-(1->3)-heptosyl-(1->5)-kdo2-lipidA) | ADP-L-glycero-D-manno-heptose + Glucosyl-heptosyl-heptosyl-kdo2-lipidA (glucosediamine) -> ADP + H+ + Heptosyl-glucosyl-heptosyl-heptosyl-kdo2-lipidA (glucosediamine) | cytosol | - | - | -
Geobacter metallireucens modelified lipid A transport via ABC system (periplasm) | ATP [cytosol] + H2O [cytosol] + Heptosyl-glucosyl-heptosyl-heptosyl-kdo2-lipidA (glucosediamine) [cytosol] -> ADP [cytosol] + H+ [cytosol] + Phosphate [cytosol] + Heptosyl-glucosyl-heptosyl-heptosyl-kdo2-lipidA (glucosediamine) [periplasm] | several | - | WP_016546647.1 | -
4-amino-4-deoxy-L-arabinotransferase (LPS lipid A modification, periplasmic face of membrane)) | Undecaprenyl phosphate-4-amino-4-deoxy-L-arabinose + Heptosyl-glucosyl-heptosyl-heptosyl-kdo2-lipidA (glucosediamine) -> Undecaprenyl phosphate + 4-Amino-4-deoxy-L-arabinose modified core oligosaccharide lipid A (G. metallireducens, variant 2) | periplasm | - | WP_016547211.1 | -
G. metallireducens core lipid A transport via ABC system (periplasm to extracellular) | ATP [cytosol] + H2O [cytosol] + 4-Amino-4-deoxy-L-arabinose modified core oligosaccharide lipid A (G. metallireducens, variant 2) [periplasm] -> ADP [cytosol] + H+ [cytosol] + Phosphate [cytosol] + 4-Amino-4-deoxy-L-arabinose modified core oligosaccharide lipid A (G. metallireducens, variant 2) [extracellular space] | several | - | - | -
Undecaprenyl phosphate transport (cytoplasm to periplasm) | Undecaprenyl phosphate [periplasm] -> Undecaprenyl phosphate [cytosol] | several | - | - | -
UDP-N-2,N-3-di-(3-hydroxyacyl)glucosediamine pyrophosphatase | H2O + UDP-2,3-bis(3-hydroxytetradecanoyl)glucosediamine -> 2 H+ + UMP + 2,3-Bis(3-hydroxytetradecanoyl)-beta-D-glucosediamine 1-phosphate | cytosol | - | - | -
UDP-3-O-acetylglucosamine deacetylase | H2O + UDP-3-O-(3-hydroxytetradecanoyl)-N-acetylglucosamine -> Acetate + UDP-3-O-(3-hydroxytetradecanoyl)-D-glucosamine | cytosol | 3.5.1.108 | WP_040507943.1 | -
UDP-3-O-(3-hydroxymyristoyl)glucosamine acyltransferase | (R)-3-Hydroxytetradecanoyl-[acyl-carrier protein] + UDP-3-O-(3-hydroxytetradecanoyl)-D-glucosamine -> Acyl carrier protein + H+ + UDP-2,3-bis(3-hydroxytetradecanoyl)glucosamine | cytosol | 2.3.1.191 | WP_016546605.1 | -
Lipid A disaccaride synthase | 2,3-Bis(3-hydroxytetradecanoyl)-beta-D-glucosaminyl 1-phosphate + UDP-2,3-bis(3-hydroxytetradecanoyl)glucosamine -> H+ + Lipid A Disaccharide + UDP | cytosol | 2.4.1.182 | WP_084680464.1 | -
Tetraacyldisaccharide 4'kinase | ATP + Lipid A Disaccharide -> ADP + H+ + 2,3,2'3'-Tetrakis(beta-hydroxymyristoyl)-D-glucosaminyl-1,6-beta-D-glucosamine 1,4'-bisphosphate | cytosol | 2.7.1.130 | WP_016545883.1 | -
UDP-sugar hydrolase | H2O + UDP-2,3-bis(3-hydroxytetradecanoyl)glucosamine -> 2 H+ + 2,3-Bis(3-hydroxytetradecanoyl)-beta-D-glucosaminyl 1-phosphate + UMP | cytosol | 3.6.1.54 | - | -
Endotoxin Synthesis (myristoyl transferase) | KDO(2)-lipid IV(A) with laurate + Myristoyl-ACP (n-C14:0ACP) -> Acyl carrier protein + KDO(2)-lipid (A) | cytosol | 2.3.1.243 | - | -
Heptosyltransferase I (LPS core synthesis) | ADP-L-glycero-D-manno-heptose + KDO(2)-lipid (A) -> ADP + H+ + Heptosyl-kdo2-lipidA | cytosol | 2.4 | - | -
Heptosyltransferase II (LPS core synthesis) | ADP-L-glycero-D-manno-heptose + Heptosyl-kdo2-lipidA -> ADP + H+ + Heptosyl-heptosyl-kdo2-lipidA | cytosol | 2 | WP_016544576.1 or WP_016544951.1 | -
Glucosyltransferase (LPS core synthesis) (glucosyl-(1->4Hep1)-heptosyl-(1->3)-heptosyl-(1->5)-kdo2-lipidA) | Heptosyl-heptosyl-kdo2-lipidA + UDPglucose -> H+ + UDP + Glucosyl-heptosyl-heptosyl-kdo2-lipidA | cytosol | - | WP_016547145.1 | -
Heptosyltransferase (LPS core synthesis) (heptosyl-(1->3Hep2)-glucosyl-(1->4Hep1)-heptosyl-(1->3)-heptosyl-(1->5)-kdo2-lipidA) | ADP-L-glycero-D-manno-heptose + Glucosyl-heptosyl-heptosyl-kdo2-lipidA -> ADP + H+ + Heptosyl-glucosyl-heptosyl-heptosyl-kdo2-lipidA | cytosol | - | - | -
Geobacter metallireucens modelified lipid A transport via ABC system (periplasm) | ATP [cytosol] + H2O [cytosol] + Heptosyl-glucosyl-heptosyl-heptosyl-kdo2-lipidA [cytosol] -> ADP [cytosol] + H+ [cytosol] + Phosphate [cytosol] + Heptosyl-glucosyl-heptosyl-heptosyl-kdo2-lipidA [periplasm] | several | - | WP_016546647.1 | -
4-amino-4-deoxy-L-arabinotransferase (LPS lipid A modification, periplasmic face of membrane)) | Undecaprenyl phosphate-4-amino-4-deoxy-L-arabinose + Heptosyl-glucosyl-heptosyl-heptosyl-kdo2-lipidA -> Undecaprenyl phosphate + 4-Amino-4-deoxy-L-arabinose modified core oligosaccharide lipid A (G. metallireducens, variant 1) | periplasm | - | WP_016547211.1 | -
G. metallireducens core lipid A transport via ABC system (periplasm to extracellular) | ATP [cytosol] + H2O [cytosol] + 4-Amino-4-deoxy-L-arabinose modified core oligosaccharide lipid A (G. metallireducens, variant 1) [periplasm] -> ADP [cytosol] + H+ [cytosol] + Phosphate [cytosol] + 4-Amino-4-deoxy-L-arabinose modified core oligosaccharide lipid A (G. metallireducens, variant 1) [extracellular space] | several | - | - | -
Lipid A transport via ABC system (periplasm) | ATP [cytosol] + H2O [cytosol] + KDO(2)-lipid (A) [cytosol] -> ADP [cytosol] + H+ [cytosol] + Phosphate [cytosol] + KDO(2)-lipid (A) [periplasm] | several | - | WP_016545887.1 or WP_016546647.1 | -
Lipid A transport via vector (periplasm to extracellular) | KDO(2)-lipid (A) [periplasm] -> KDO(2)-lipid (A) [extracellular space] | several | - | - | -
Endotoxin Synthesis (palmitoleoyl ACP) | Cis-hexadec-9-enoyl-[acyl-carrier protein] (n-C16:1) + KDO(2)-lipid IV(A) -> Acyl carrier protein + KDO(2)-lipid IV(A) with palmitoleoyl | cytosol | - | WP_016546798.1 or WP_016547094.1 | -
Endotoxin Synthesis (myristoyl transferase) | KDO(2)-lipid IV(A) with palmitoleoyl + Myristoyl-ACP (n-C14:0ACP) -> Acyl carrier protein + Cold adapted KDO(2)-lipid (A) | cytosol | - | - | -
Lipid (cold) A transport via ABC system (periplasm) | ATP [cytosol] + H2O [cytosol] + Cold adapted KDO(2)-lipid (A) [cytosol] -> ADP [cytosol] + H+ [cytosol] + Phosphate [cytosol] + Cold adapted KDO(2)-lipid (A) [periplasm] | several | - | WP_016545887.1 or WP_016546647.1 | -
Cold lipid A transport via vector (periplasm to extracellular) | Cold adapted KDO(2)-lipid (A) [periplasm] -> Cold adapted KDO(2)-lipid (A) [extracellular space] | several | - | - | -
Sedoheptulose 7-phosphate isomerase | Sedoheptulose 7-phosphate -> D-Glycero-D-manno-heptose 7-phosphate | cytosol | 5.3.1.28 | WP_016544319.1 | -
D-glycero-D-manno-heptose 7-phosphate kinase | ATP + D-Glycero-D-manno-heptose 7-phosphate -> ADP + D-Glycero-D-manno-heptose 1,7-bisphosphate + H+ | cytosol | - | WP_016544254.1 or WP_016544599.1 | -
D-glycero-D-manno-heptose 1,7-bisphosphate phosphatase | D-Glycero-D-manno-heptose 1,7-bisphosphate + H2O -> D-Glycero-D-manno-heptose 1-phosphate + Phosphate | cytosol | - | - | -
D-glycero-D-manno-hepose 1-phosphate adenyltransferase | ATP + D-Glycero-D-manno-heptose 1-phosphate + H+ -> ADP-D-glycero-D-manno-heptose + Diphosphate | cytosol | 2.7.7.70 | WP_016544254.1 or WP_016544599.1 | -
ADP-D-glycero-D-manno-heptose epimerase | ADP-D-glycero-D-manno-heptose -> ADP-L-glycero-D-manno-heptose | cytosol | 5.1.3.20 | WP_040507598.1 | -
UDP-N-acetylglucosamine 3-dehydrogenase, NAD-dependent | NAD+ + UDP-N-acetyl-D-glucosamine <-> H+ + NADH + UDP-2-acetamido-2-deoxy-alpha-D-ribo-hexopyranos-3-ulose | cytosol | - | WP_016546358.1 | -
UDP-2-acetamido-2-deoxy-alpha-D-ribo-hexopyranos-3-ulose 3-aminotransferase | L-Glutamate + UDP-2-acetamido-2-deoxy-alpha-D-ribo-hexopyranos-3-ulose <-> 2-Oxoglutarate + UDP-2-N-acetylglucose-2,3-diamine | cytosol | - | WP_016543534.1 | -
UDP-4''-ketopentose:UDP-4-amino-4-deoxy-L-arabinose aminotransferase | L-Glutamate + UDP-4-keto-pyranose <-> 2-Oxoglutarate + Uridine 5''-diphospho-{beta}-4-deoxy-4-amino-L-arabinose | cytosol | 2.6.1.87 | WP_016545308.1 | -
UDP-glucuronate C-4'' decarboxylase | NAD+ + UDP-D-glucuronate -> CO2 + NADH + UDP-4-keto-pyranose | cytosol | 1.1.1.305 | - | -
Transport (cytoplasm to periplasm) | Undecaprenyl phosphate-4-amino-4-deoxy-L-arabinose [cytosol] -> Undecaprenyl phosphate-4-amino-4-deoxy-L-arabinose [periplasm] | several | - | - | -

Subsystem: Lipopolysaccharide Biosynthesis / Recycling